Organism: Elaeis guineensis
Source: MapMan bin assignment (PLAZA 5.0)

Genes assigned to this bin (1):
- p5.00_sc00034_p0080

MapMan bin: Cellular respiration > oxidative phosphorylation > NADH dehydrogenase complex > non-core modules > beta subcomplex > component NDUFB3
Identifier: 2.4.1.4.2.3
Parent bin: Cellular respiration > oxidative phosphorylation > NADH dehydrogenase complex > non-core modules > beta subcomplex
